Organism: Streptomyces puniciscabiei. Proteins placed by automatic annotation (unreviewed entries).

Other members. Genes: FB563_3763 (A0A542UI31)

Pathway: 1,4-dihydroxy-2-naphthoate biosynthesis (quinol/quinone metabolism) in Streptomyces puniciscabiei.
